PlantSEED subsystem: Sphingolipid biosynthesis

Organism: Erythranthe guttata. PlantSEED functional roles with their genes and reactions; genes were assigned by protein similarity to curated Arabidopsis enzymes.

Serine palmitoyltransferase (EC 2.3.1.50)
  genes: Migut.D01228.1
  L-Serine + H+ + Palmitoyl-CoA <=> CoA + CO2 + 3-Dehydrosphinganine
3-dehydrosphinganine reductase (EC 1.1.1.102)
  genes: Migut.G00306.1, Migut.N00158.1
  NADP + Sphinganine <=> NADPH + H+ + 3-Dehydrosphinganine
Sphinganine kinase (EC 2.7.1.91)
  genes: Migut.M01205.1, Migut.I00179.1
  ATP + Sphinganine <=> ADP + H+ + Sphinganine 1-phosphate
Sphinganine C(4)-monooxygenase (EC 1.14.13.169)
  genes: Migut.N02934.1, Migut.E00097.1, Migut.L01303.1
  NADPH + O2 + H+ + Sphinganine => H2O + NADP + Phytosphingosine
Dihydrosphingosine delta-4 desaturase (EC 1.14.99.-)
  genes: Migut.M01155.1
  Glucosyl-Ceramides <=> 2 H+ + Glucosyl-Cermaides
Inositol-phosphorylceramide synthase (EC 2.7.8.-)
  genes: Migut.L01980.1, Migut.J00252.1
  L-1-phosphatidyl-inositols + Plant-Ceramides-I <=> 1,2-Diacyl-sn-glycerol + Inositolphosphoryl-Ceramides
Monooxygenase
  genes: Migut.N03183.1
  Plant-Ceramides-I <=> Plant-Ceramides-II
Delta-8-sphingolipid desaturase (EC 1.14.19.4)
  genes: Migut.B01810.1, Migut.A00130.1
  Plant-Ceramides-III <=> 2 H+ + Plant-Ceramides-IV
Ceramide kinase (EC 2.7.1.138)
  genes: Migut.F00511.1
  ATP + Plant-Ceramides-I <=> ADP + H+ + Plant-Ceramide-Phosphate

Class: Lipids

MetaCyc pathways covered: sphingolipid biosynthesis (plants)